Path2Models BMID000000140805: Ether lipid metabolism
Organism: Serratia proteamaculans (strain 568)
7 reactions and 3 genes.
The model assigns no subsystems; reactions are grouped by the KEGG pathway of their KEGG reaction, so a group may be only a fragment of its pathway. Arrows are two-way because the pipeline did not curate directions.

1. 1-Acyl-glycerone-3-phosphate:long-chain-alcohol O-3-phospho-2-oxopropanyltransferase, EC 2.5.1.26
   1-acylglycerone 3-phosphate + fatty alcohol <-> Long-chain acid anion + O-alkylglycerone phosphate  (intracellular)
   Genes: Spro_2461

2. Plasmanylcholine 2-acylhydrolase, EC 3.1.1.4
   1-alkyl-sn-glycero-3-phosphocholine + fatty acid anion <-> 2-acyl-1-alkyl-sn-glycero-3-phosphocholine + H2O  (intracellular)
   Genes: Spro_0192

3. Acyl-CoA:1-alkyl-sn-glycero-3-phosphocholine O-acyltransferase, EC 2.3.1.23, 2.3.1.63
   1-alkyl-sn-glycero-3-phosphocholine + acyl-CoA <-> CoA + 2-acyl-1-alkyl-sn-glycero-3-phosphocholine  (intracellular)
   Genes: Spro_0192

4. Plasmenylethanolamine 2-acylhydrolase, EC 3.1.1.4
   1-(alk-1-enyl)-sn-glycero-3-phosphoethanolamine + fatty acid anion <-> 1-(alk-1-enyl)-2-acyl-sn-glycero-3-phosphoethanolamine + H2O  (intracellular)
   Genes: Spro_0192

5. Plasmenylethanolamine ethanolamine phosphohydrolase, EC 3.1.4.3
   H(+) + phosphoethanolamine + 1-O-(alk-1-enyl)-2-O-acylglycerol <-> 1-(alk-1-enyl)-2-acyl-sn-glycero-3-phosphoethanolamine + H2O  (intracellular)
   Genes: Spro_4198

6. Acyl-CoA:1-alkenylglycerophosphoethanolamine O-acyltransferase, EC 2.3.1.121
   CoA + 1-(alk-1-enyl)-2-acyl-sn-glycero-3-phosphoethanolamine <-> acyl-CoA + 1-(alk-1-enyl)-sn-glycero-3-phosphoethanolamine  (intracellular)
   Genes: Spro_0192

7. R07384, EC 2.7.8.1
   H(+) + 1-(alk-1-enyl)-2-acyl-sn-glycero-3-phosphoethanolamine + CMP <-> 1-O-(alk-1-enyl)-2-O-acylglycerol + CDP-ethanolamine(1-)  (intracellular)
   Genes: Spro_4198

Genes: Spro_2461, Spro_0192, Spro_4198